Pathway: beta-Lactam resistance - Propionibacterium australiense
KEGG pathway paus01501
Organism: Propionibacterium australiense (Prokaryotes > Bacteria > Actinomycetota > Propionibacterium)
Genes are placed on KEGG's reference pathway by orthology. The organism may not use every step.
Class: Human Diseases > Drug resistance: antimicrobial

Interactions and regulation (reference wiring, genes placed by orthology):
* beta-Lactam antibiotics inhibits penA.

Genes:
* nagZ (NCTC13651_02144): beta-N-acetylhexosaminidase [K01207; EC 3.2.1.52]
* penA (NCTC13651_01877): cell division protein FtsI (penicillin-binding protein 3) [K03587; EC 3.4.16.4]
